# Spliceosome - Physeter macrocephalus (sperm whale)
KEGG pathway pcad03040
Organism: Physeter macrocephalus (sperm whale) (Eukaryotes > Animals > Mammals > Artiodactyla)
Projected from a reference pathway through KEGG orthologs, so not all of it need apply to this organism.
Class: Genetic Information Processing > Transcription

## Genes
- 102973375: LOW QUALITY PROTEIN: heat shock cognate 71 kDa protein-like [K03283]
- 102974358: LOW QUALITY PROTEIN: heat shock cognate 71 kDa protein-like [K03283]
- HSPA8 (102982689): LOW QUALITY PROTEIN: heat shock cognate 71 kDa protein [K03283]
- 102983803: LOW QUALITY PROTEIN: heat shock cognate 71 kDa protein-like [K03283]
- 102986227: LOW QUALITY PROTEIN: heat shock cognate 71 kDa protein-like [K03283]
- 102989030: LOW QUALITY PROTEIN: heat shock cognate 71 kDa protein-like [K03283]
- HSPA6 (102990601): LOW QUALITY PROTEIN: heat shock 70 kDa protein 6 [K03283]
- 102994908: heat shock 70 kDa protein 1B [K03283]
- HSPA1B (102995190): heat shock 70 kDa protein 1B [K03283]
- 102995465: heat shock 70 kDa protein 1-like [K03283]
- 102980798: SNW domain-containing protein 1 [K06063]
- SNW1 (102982095): SNW domain-containing protein 1 [K06063]
- PPIE (102991261): peptidyl-prolyl cis-trans isomerase E isoform X1 [K09564; EC 5.2.1.8]
- PPIH (102976815): peptidyl-prolyl cis-trans isomerase H isoform X1 [K09567; EC 5.2.1.8]
- 102984353: peptidyl-prolyl cis-trans isomerase H-like [K09567; EC 5.2.1.8]
- PRPF19 (102981938): pre-mRNA-processing factor 19 [K10599; EC 2.3.2.27]
- SNRPB (102985982): small nuclear ribonucleoprotein B and B' [K11086]
- SNRPD1 (102979038): small nuclear ribonucleoprotein D1 [K11087]
- SNRPA (102996001): U1 small nuclear ribonucleoprotein A [K11091]
- 102989187: U2 small nuclear ribonucleoprotein A' [K11092]
- SNRPA1 (102993362): U2 small nuclear ribonucleoprotein A' [K11092]
- SNRNP70 (102978293): U1 small nuclear ribonucleoprotein 70kDa [K11093]
- SNRPB2 (102982154): U2 small nuclear ribonucleoprotein B'' [K11094]
- SNRPC (102991661): U1 small nuclear ribonucleoprotein C [K11095]
- SNRPD2 (102984063): small nuclear ribonucleoprotein D2 [K11096]
- 102989115: small nuclear ribonucleoprotein D2 [K11096]
- SNRPE (102973649): small nuclear ribonucleoprotein E isoform X1 [K11097]
- 102988470: small nuclear ribonucleoprotein E-like [K11097]
- SNRPF (102977607): small nuclear ribonucleoprotein F [K11098]
- SART1 (102981300): U4/U6.U5 tri-snRNP-associated protein 1 [K11984]
- LSM2 (102995743): U6 snRNA-associated Sm-like protein LSm2 [K12621]
- LSM3 (102979020): U6 snRNA-associated Sm-like protein LSm3 [K12622]
- 102975307: U6 snRNA-associated Sm-like protein LSm4 [K12623]
- LSM4 (102993076): U6 snRNA-associated Sm-like protein LSm4 [K12623]
- 102991789: U6 snRNA-associated Sm-like protein LSm5 [K12624]
- LSM5 (114486299): U6 snRNA-associated Sm-like protein LSm5 [K12624]
- LSM6 (102985857): U6 snRNA-associated Sm-like protein LSm6 [K12625]
- LSM7 (102995537): U6 snRNA-associated Sm-like protein LSm7 [K12626]
- LSM8 (102989510): U6 snRNA-associated Sm-like protein LSm8 [K12627]
- PRPF4 (102979221): U4/U6 small nuclear ribonucleoprotein PRP4 [K12662]
- PPIL1 (102996820): peptidyl-prolyl cis-trans isomerase-like 1 [K12733; EC 5.2.1.8]
- 102976101: heterogeneous nuclear ribonucleoprotein A1-like [K12741]
- HNRNPA1 (102985042): heterogeneous nuclear ribonucleoprotein A1 [K12741]
- HNRNPA3 (102991653): heterogeneous nuclear ribonucleoprotein A3 [K12741]
- 112065043: heterogeneous nuclear ribonucleoprotein A1-like [K12741]
- 112066114: heterogeneous nuclear ribonucleoprotein A1-like [K12741]
- DDX46 (102979208): probable ATP-dependent RNA helicase DDX46 isoform X1 [K12811; EC 5.6.2.7]
- DDX39B (102984110): spliceosome RNA helicase DDX39B [K12812; EC 5.6.2.7]
- DHX16 (102976587): pre-mRNA-splicing factor ATP-dependent RNA helicase DHX16 [K12813; EC 5.6.2.6]
- DHX38 (102987037): pre-mRNA-splicing factor ATP-dependent RNA helicase PRP16 [K12815; EC 5.6.2.6]
- CDC40 (102975101): pre-mRNA-processing factor 17 [K12816]
- PRPF18 (102984747): pre-mRNA-splicing factor 18 [K12817]
- 102981475: ATP-dependent RNA helicase DHX8 isoform X1 [K12818; EC 5.6.2.6]
- SLU7 (102983127): pre-mRNA-processing factor SLU7 [K12819]
- DHX15 (102989355): ATP-dependent RNA helicase DHX15 [K12820; EC 5.6.2.6]
- PRPF40A (102986962): pre-mRNA-processing factor 40 [K12821]
- PRPF40B (102989546): pre-mRNA-processing factor 40 [K12821]
- RBM25 (102995450): RNA-binding protein 25 [K12822]
- DDX5 (102982310): probable ATP-dependent RNA helicase DDX5 isoform X1 [K12823; EC 5.6.2.7]
- TCERG1 (102990498): transcription elongation regulator 1 [K12824]
- SF3A1 (102979689): splicing factor 3A subunit 1 [K12825]
- 102994985: splicing factor 3A subunit 2 [K12826]
- SF3A3 (102988112): splicing factor 3A subunit 3 [K12827]
- SF3B1 (102974416): splicing factor 3B subunit 1 [K12828]
- SF3B2 (102982962): splicing factor 3B subunit 2 [K12829]
- SF3B3 (102986318): splicing factor 3B subunit 3 [K12830]
- SF3B4 (102991118): splicing factor 3B subunit 4 [K12831]
- SF3B5 (102996788): splicing factor 3B subunit 5 [K12832]
- SF3B6 (102984698): pre-mRNA branch site protein p14 [K12833]
- PHF5A (102980594): PHD finger-like domain-containing protein 5A [K12834]
- 112064003: PHD finger-like domain-containing protein 5A [K12834]
- DDX42 (102983032): ATP-dependent RNA helicase DDX42 isoform X1 [K12835; EC 5.6.2.7]
- U2AF1 (102982961): splicing factor U2AF 35 kDa subunit [K12836]
- U2AF1L4 (102987253): splicing factor U2AF 35 kDa subunit [K12836]
- 114483864: splicing factor U2AF 35 kDa subunit [K12836]
- U2AF2 (102977975): splicing factor U2AF 65 kDa subunit [K12837]
- PUF60 (102973379): poly(U)-binding-splicing factor PUF60 [K12838]
- SMNDC1 (102979164): survival of motor neuron-related-splicing factor 30 [K12839]
- RBM17 (102992896): splicing factor 45 [K12840]
- CHERP (102973606): calcium homeostasis endoplasmic reticulum protein [K12841]
- U2SURP (102986235): U2-associated protein SR140 [K12842]
- PRPF3 (102991200): U4/U6 small nuclear ribonucleoprotein PRP3 [K12843]
- PRPF31 (102982346): U4/U6 small nuclear ribonucleoprotein PRP31 [K12844]
- SNU13 (102977483): U4/U6 small nuclear ribonucleoprotein SNU13 [K12845]
- 129392331: U4/U6 small nuclear ribonucleoprotein SNU13 [K12845]
- 102982222: U4/U6.U5 tri-snRNP-associated protein 3 [K12846]
- SNRNP27 (102988177): U4/U6.U5 tri-snRNP-associated protein 3 [K12846]
- USP39 (102983190): U4/U6.U5 tri-snRNP-associated protein 2 [K12847]
- ZMAT2 (102993487): U4/U6.U5 tri-snRNP component SNU23 [K12848]
- PRPF38A (102991763): pre-mRNA-splicing factor 38A [K12849]
- PRPF38B (102985958): pre-mRNA-splicing factor 38B [K12850]
- EFTUD2 (102985880): 116 kDa U5 small nuclear ribonucleoprotein component [K12852]
- PRPF6 (102979113): pre-mRNA-processing factor 6 [K12855]
- 102982325: Prp8 binding protein [K12857]
- SNRNP40 (102984674): Prp8 binding protein [K12857]
- DDX23 (102985232): probable ATP-dependent RNA helicase DDX23 [K12858; EC 5.6.2.7]
- TXNL4A (102979420): U5 snRNP protein, DIM1 family [K12859]
- 102991566: U5 snRNP protein, DIM1 family [K12859]
- CDC5L (102991279): cell division cycle 5-like protein [K12860]
- BCAS2 (102995112): pre-mRNA-splicing factor SPF27 [K12861]
- PLRG1 (102979996): pleiotropic regulator 1 isoform X1 [K12862]
- CWC15 (102974329): protein CWC15 [K12863]
- CTNNBL1 (102987365): beta-catenin-like protein 1 [K12864]
- PQBP1 (102993180): polyglutamine-binding protein 1 [K12865]
- WBP11 (102983145): WW domain-binding protein 11 [K12866]
- 102988460: WW domain-binding protein 11 [K12866]
- XAB2 (102990523): pre-mRNA-splicing factor SYF1 [K12867]
- CRNKL1 (102981910): crooked neck-like protein 1 isoform X1 [K12869]
- ISY1 (102979230): pre-mRNA-splicing factor ISY1 [K12870]
- CCDC12 (102977884): coiled-coil domain-containing protein 12 [K12871]
- RBM22 (102978606): pre-mRNA-splicing factor RBM22/SLT11 [K12872]
- BUD31 (102994330): bud site selection protein 31 [K12873]
- AQR (102992254): intron-binding protein aquarius [K12874]
- ACIN1 (102980214): apoptotic chromatin condensation inducer in the nucleus isoform X1 [K12875]
- RBM8A (102981663): RNA-binding protein 8A isoform X1 [K12876]
- 102983009: RNA-binding protein 8A-like [K12876]
- MAGOH (102990179): protein mago nashi homolog [K12877]
- MAGOHB (114483854): protein mago nashi homolog 2 isoform X2 [K12877]
- THOC1 (102988826): THO complex subunit 1 [K12878]
- THOC2 (102973141): THO complex subunit 2 isoform X5 [K12879]
- THOC3 (102985405): THO complex subunit 3 isoform X1 [K12880]
- ALYREF (102993393): THO complex subunit 4 [K12881]
- NCBP1 (102993683): nuclear cap-binding protein subunit 1 isoform X1 [K12882]
- 102980813: nuclear cap-binding protein subunit 2-like [K12883]
- NCBP2 (102985544): nuclear cap-binding protein subunit 2 isoform X2 [K12883]
- NCBP2L (112066142): LOW QUALITY PROTEIN: nuclear cap-binding protein subunit 2-like [K12883]
- 102984834: LOW QUALITY PROTEIN: heterogeneous nuclear ribonucleoprotein C-like [K12884]
- RBMX (102977135): heterogeneous nuclear ribonucleoprotein G [K12885]
- 102984170: heterogeneous nuclear ribonucleoprotein G [K12885]
- 102976569: LOW QUALITY PROTEIN: heterogeneous nuclear ribonucleoprotein K-like [K12886]
- HNRNPK (102996054): heterogeneous nuclear ribonucleoprotein K isoform X1 [K12886]
- 102996386: LOW QUALITY PROTEIN: heterogeneous nuclear ribonucleoprotein K-like [K12886]
- HNRNPM (102994235): heterogeneous nuclear ribonucleoprotein M [K12887]
- HNRNPU (102981904): heterogeneous nuclear ribonucleoprotein U [K12888]
- SRSF1 (102996448): serine/arginine-rich splicing factor 1 isoform X1 [K12890]
- 112066573: serine/arginine-rich splicing factor 2/8 [K12891]
- 102992258: serine/arginine-rich splicing factor 3 [K12892]
- SRSF3 (102995157): serine/arginine-rich splicing factor 3 [K12892]
- SRSF4 (102982738): serine/arginine-rich splicing factor 4/5/6 [K12893]
- SRSF5 (102990110): serine/arginine-rich splicing factor 4/5/6 [K12893]
- SRSF6 (102993009): serine/arginine-rich splicing factor 4/5/6 [K12893]
- SRSF7 (102977662): serine/arginine-rich splicing factor 7 [K12896]
- TRA2B (102985397): transformer-2 protein [K12897]
- TRA2A (102995356): transformer-2 protein [K12897]
- SRSF10 (102975995): serine/arginine-rich splicing factor 10 [K12900]
- 102979387: eukaryotic initiation factor 4A-III [K13025; EC 5.6.2.7]
- SF1 (102991008): splicing factor 1 [K13095]
- FUS (102986151): RNA-binding protein FUS isoform X1 [K13098]
- GPKOW (102974537): G patch domain and KOW motifs-containing protein [K13101]
- BUD13 (102993610): pre-mRNA-splicing factor CWC26 [K13106]
- RBMX2 (102988729): RNA-binding motif protein, X-linked 2 [K13107]
- SNIP1 (102984624): smad nuclear-interacting protein 1 [K13108]
- THOC5 (102980422): THO complex subunit 5 homolog [K13174]
- THOC6 (102996131): THO complex subunit 6 homolog isoform X1 [K13175]
- 102973399: THO complex subunit 7 homolog [K13176]
- THOC7 (102980973): THO complex subunit 7 homolog isoform X1 [K13176]
- 102982230: THO complex subunit 7 homolog [K13176]
- 112061967: U1 spliceosomal RNA [K14276]
- 112065855: U2 spliceosomal RNA [K14277]
- 112066643: U2 spliceosomal RNA [K14277]
- 112066644: U2 spliceosomal RNA [K14277]
- 112063654: U5 spliceosomal RNA [K14279]
- 112062330: U6 spliceosomal RNA [K14280]
- 112064971: U6 spliceosomal RNA [K14280]
- 112065697: U6 spliceosomal RNA [K14280]
- CASC3 (102986085): protein CASC3 isoform X1 [K14323]
- SRSF9 (102974015): serine/arginine-rich splicing factor 9 [K21123]
- CWC25 (102974132): pre-mRNA-splicing factor CWC25 [K28450]
- YJU2 (102995358): splicing factor YJU2 [K28527]
